Organism: Anthoceros agrestis
Source: MapMan bin assignment (PLAZA 5.0)

Genes assigned to this bin (2):
- AagrBONN_evm.TU.Sc2ySwM_117.1612
- AagrBONN_evm.TU.Sc2ySwM_344.1384

MapMan bin: Phytohormone action > abscisic acid > biosynthesis > neoxanthin cleavage protein
Identifier: 11.1.1.4
Parent bin: Phytohormone action > abscisic acid > biosynthesis
